# Redox homeostasis > glutathione-based redox regulation > glutathione S-transferase activities > class phi glutathione S-transferase

Organism: Oryza sativa ssp. indica
Source: MapMan bin assignment (PLAZA 5.0)

Genes assigned to this bin (18):
- OsR498G0100914900.01
- OsR498G0100969800.01
- OsR498G0100971500.01
- OsR498G0100972400.01
- OsR498G0100974400.01
- OsR498G0100975500.01
- OsR498G0100978100.01
- OsR498G0100980700.01
- OsR498G0102048200.01
- OsR498G0102648200.01
- OsR498G0305185200.01
- OsR498G0305185800.01
- OsR498G0305186000.01
- OsR498G0305186200.01
- OsR498G0509736900.01
- OsR498G0816585300.01
- OsR498G0917897500.01
- OsR498G1019126800.01

Identifier: 10.3.3.4
Parent bin: Redox homeostasis > glutathione-based redox regulation > glutathione S-transferase activities
